Nitrate reduction (assimilation) in Bacteroides nordii CL02T12C05

Class: Nitrogen metabolism. Proteins placed by automatic annotation (unreviewed entries).

Member: nitrite reductase (cytochrome; ammonia-forming) (EC 1.7.2.2). Genes: nrfA (HMPREF1068_00655, I8XRF1)
  6 Fe(III)-[cytochrome c] + NH4(+) + 2 H2O = 6 Fe(II)-[cytochrome c] + nitrite + 8 H(+) [RHEA:13089]
